9305 (GEMsforTrophicLevels): Inositol phosphate metabolism
Organism: Sarcophilus harrisii
92 reactions and 99 genes.

reaction | equation | compartment | EC | gene rule | PMID
HMR_7654 | 5-pp-inspP5 + H2O => H+ + myo-inositol-hexakisphosphate + Pi | nucleus | 2.7.4.21 | PPIP5K2 or IP6K3 or IP6K2 or PPIP5K1 or IP6K1 | -
HMR_8800 | 1D-myo-inositol-1,3,4,6-tetrakisphosphate + ATP => 1D-myo-inositol-1,3,4,5,6-pentakisphosphate + ADP + H+ | nucleus | 2.7.1.151 | IPMK | -
HMR_8836 | 1D-myo-inositol-bisdiphosphate-tetrakisphosphate + 2 H2O => 1D-myo-inositol-1,3,4,5,6-pentakisphosphate + H+ + Pi + PPi | nucleus | 2.7.4.21 | PPIP5K2 or IP6K3 or IP6K2 or PPIP5K1 or IP6K1 | -
Phosphatidylinositol 4-Phosphate 3-Kinase, Endoplasmic Reticulum | ATP + 1-phosphatidyl-1D-myo-inositol-4-phosphate => ADP + H+ + 1-phosphatidyl-1D-myo-inositol-3,4-bisphosphate | endoplasmic reticulum | 2.7.1.68 | PIK3C2B | 9830063
HMR_0663 | H2O + PI pool => 1,2-diacylglycerol-LD-PI pool + H+ + inositol-1-phosphate | cytosol | 3.1.4.11 | PLCB3 or PLCD1 or PLCL2 or PLCD3 or PLCG2 or PLCH1 or PLCB4 or PLCB2 or PLCH2 or PLCXD2 or LOC100917022 or PLCB1 or PLCD4 or PLCG1 or PLCL1 or PLCZ1 | 11509606, 7356635
HMR_4308 | inositol-1-phosphate => glucose-6-phosphate | cytosol | 5.5.1.4 | ENSSHAG00000003750 | 12941308
HMR_6572 | glucose-6-phosphate => 1D-myo-inositol-3-phosphate | cytosol | 5.5.1.4 | ENSSHAG00000003750 | -
HMR_6571 | 1D-myo-inositol-3-phosphate + H2O => inositol + Pi | cytosol | 3.1.3.25 | IMPA2 or BPNT2 | -
HMR_6539 | inositol + O2 => glucuronate + H+ + H2O | cytosol | 1.13.99.1 | MIOX | 15504367, 2226462, 6822903
HMR_6540 | H2O + inositol-1-phosphate => inositol + Pi | cytosol | 3.1.3.25 | IMPA2 or BPNT2 | 1319157, 2829849, 2906139, 2999094
HMR_6542 | ATP + PI pool => 1-phosphatidyl-1D-myo-inositol-3-phosphate + ADP + H+ | cytosol | 2.7.1.137 | PIK3C3 | -
HMR_6543 | 1-phosphatidyl-1D-myo-inositol-3-phosphate + H2O => PI pool + Pi | cytosol | 3.1.3.64 | MTMR12 or MTM1 | 7556092
HMR_6546 | ATP + PI pool => 1-phosphatidyl-1D-myo-inositol-4-phosphate + ADP + H+ | cytosol | 2.7.1.67 | PI4KB or PI4K2A or PI4KA or PI4K2B | 7556092
HMR_6547 | 1-phosphatidyl-1D-myo-inositol-4-phosphate + H2O => PI pool + Pi | cytosol | 3.1.3.- | NT5DC3 or MTMR1 or MTMR8 or SGPP1 or FIG4 or INPPL1 or PLPPR5 or PMPCA or INPP5F or MTMR7 or PTPDC1 or MTMR2 or MTMR6 or MTMR14 or SGPP2 or CTDSPL2 or PLPP7 or NT5M or TNS2 or PTPRQ or DUSP11 or PLPP6 or ENSSHAG00000027168 or NT5C | 7556092
HMR_6579 | ATP + PI pool => 1-phosphatidyl-1D-myo-inositol-5-phosphate + ADP + H+ | cytosol | 2.7.1.68 | PIP5K1C or PIP5K1B or PIP5K1A or PIP5KL1 | 9211928, 10231032, 11493657, 10358929
HMR_6554 | 1-phosphatidyl-1D-myo-inositol-5-phosphate + ATP => ADP + H+ + phosphatidylinositol-4,5-bisphosphate | cytosol | 2.7.1.149 | PIP4K2A or PIP4K2B or PIP4K2C | 9356448, 7567999, 11756679, 9295334, 7556092
HMR_6552 | H2O + phosphatidylinositol-4,5-bisphosphate => 1-phosphatidyl-1D-myo-inositol-4-phosphate + Pi | cytosol | 3.1.3.36 | INPP5E or SYNJ1 or OCRL or INPP5B or SYNJ2 or ENSSHAG00000030751 | -
HMR_6548 | 1-phosphatidyl-1D-myo-inositol-4-phosphate + ATP => 1-phosphatidyl-1D-myo-inositol-3,4-bisphosphate + ADP + H+ | cytosol | 2.7.1.154 | (PIK3C2A and PIK3C2B) or PIK3R5 | -
1-Phosphatidyl-1D-Myo-Inositol-3, 4-Bisphosphate 4-Phosphohydrolase | 1-phosphatidyl-1D-myo-inositol-3,4-bisphosphate + H2O => 1-phosphatidyl-1D-myo-inositol-3-phosphate + Pi | cytosol | 3.1.3.66 | INPP4B | -
HMR_6544 | 1-phosphatidyl-1D-myo-inositol-3-phosphate + ATP => 1-phosphatidyl-myo-inositol-3,5-bisphosphate + ADP + H+ | cytosol | 2.7.1.150 | PIKFYVE | 9211928, 10231032, 11493657, 10358929
HMR 6545 | 1-phosphatidyl-myo-inositol-3,5-bisphosphate + H2O => 1-phosphatidyl-1D-myo-inositol-3-phosphate + Pi | cytosol | 3.1.3.- | NT5DC3 or MTMR1 or MTMR8 or SGPP1 or FIG4 or INPPL1 or PLPPR5 or PMPCA or INPP5F or MTMR7 or PTPDC1 or MTMR2 or MTMR6 or MTMR14 or SGPP2 or CTDSPL2 or PLPP7 or NT5M or TNS2 or ASB12 or PTPRQ or DUSP11 or PLPP6 or ENSSHAG00000027168 or NT5C | -
HMR_8813 | 1-phosphatidyl-1D-myo-inositol-3-phosphate + ATP => 1-phosphatidyl-1D-myo-inositol-3,4-bisphosphate + ADP + H+ | cytosol | 2.7.1.68 | PIP5K1C or PIP5K1B or PIP5K1A or PIP5KL1 | -
Phosphatidylinositol-3, 4, 5-Trisphosphate 3-Phosphatase | 1-phosphatidyl-1D-myo-inositol-3,4-bisphosphate + H2O => 1-phosphatidyl-1D-myo-inositol-4-phosphate + Pi | cytosol | 3.1.3.67 | LOC100929397 | -
HMR_6551 | 1-phosphatidyl-1D-myo-inositol-4-phosphate + ATP => ADP + H+ + phosphatidylinositol-4,5-bisphosphate | cytosol | 2.7.1.68 | PIP5K1C or PIP5K1B or PIP5K1A or PIP5KL1 | -
HMR_6553 | H2O + phosphatidylinositol-4,5-bisphosphate => 1-phosphatidyl-1D-myo-inositol-5-phosphate + Pi | cytosol | 3.1.3.78 | PIP4P2 or PIP4P1 | -
Phosphatidylinositol-3, 4, 5-Trisphosphate 3-Phosphatase | 1-phosphatidyl-1D-myo-inositol-5-phosphate + H2O => PI pool + Pi | cytosol | 3.1.3.67 | LOC100929397 | 7556092, 9367831
HMR_6587 | 1-phosphatidyl-1D-myo-inositol-5-phosphate + ATP => 1-phosphatidyl-myo-inositol-3,5-bisphosphate + ADP + H+ | cytosol | 2.7.1.137 | PIK3C3 | 9211928, 9043658, 11493657, 10358929
HMR_8824 | 1-phosphatidyl-1D-myo-inositol-5-phosphate + ATP => ADP + H+ + phosphatidylinositol-3,5-bisphosphate | cytosol | 2.7.1.137 | PIK3C3 | -
HMR_6591 | H2O + phosphatidylinositol-3,5-bisphosphate => 1-phosphatidyl-1D-myo-inositol-5-phosphate + Pi | cytosol | 3.1.3.- | NT5DC3 or MTMR1 or MTMR8 or SGPP1 or FIG4 or INPPL1 or PLPPR5 or PMPCA or INPP5F or MTMR7 or PTPDC1 or MTMR2 or MTMR6 or MTMR14 or SGPP2 or CTDSPL2 or PLPP7 or NT5M or TNS2 or PTPRQ or DUSP11 or PLPP6 or ENSSHAG00000027168 or NT5C | 7556092
1-Phosphatidylinositol-4-Phosphate 5-Kinase | ATP + phosphatidylinositol-3,5-bisphosphate => ADP + H+ + phosphatidylinositol-3,4,5-trisphosphate | cytosol | 2.7.1.68 | PIP5K1C or PIP5K1B or PIP5K1A or PIP5KL1 | 9211928, 10231032, 11493657, 10358929
HMR_6556 | H2O + phosphatidylinositol-3,4,5-trisphosphate => phosphatidylinositol-4,5-bisphosphate + Pi | cytosol | 3.1.3.67 | LOC100929397 | -
HMR_6555 | ATP + phosphatidylinositol-4,5-bisphosphate => ADP + H+ + phosphatidylinositol-3,4,5-trisphosphate | cytosol | 2.7.1.153 | (PIK3R1 and PIK3CA) or PIK3CB or PIK3R5 or PIK3CG or PIK3R2 or PIK3R3 or PIK3CD | -
HMR_6557 | H2O + phosphatidylinositol-3,4,5-trisphosphate => 1-phosphatidyl-1D-myo-inositol-3,4-bisphosphate + Pi | cytosol | 3.1.3.- | NT5DC3 or MTMR1 or MTMR8 or SGPP1 or FIG4 or INPPL1 or PLPPR5 or PMPCA or INPP5F or MTMR7 or PTPDC1 or MTMR2 or MTMR6 or MTMR14 or SGPP2 or CTDSPL2 or PLPP7 or NT5M or TNS2 or ASB12 or PTPRQ or DUSP11 or PLPP6 or ENSSHAG00000027168 or NT5C | 7556092
HMR_6592 | 1-phosphatidyl-1D-myo-inositol-3,4-bisphosphate + ATP => ADP + H+ + phosphatidylinositol-3,4,5-trisphosphate | cytosol | 2.7.1.68 | PIP5K1C or PIP5K1B or PIP5K1A or PIP5KL1 | 9211928, 10231032, 11493657, 10358929
Phosphatidylinositol-3, 4, 5-Trisphosphate 3-Phosphatase | H2O + phosphatidylinositol-3,4,5-trisphosphate => phosphatidylinositol-3,5-bisphosphate + Pi | cytosol | 3.1.3.67 | LOC100929397 | 7556092
HMR_6559 | H2O + phosphatidylinositol-4,5-bisphosphate => 1,2-diacylglycerol-LD-PI pool + D-myo-inositol-1,4,5-trisphosphate + H+ | cytosol | 3.1.4.11 | PLCB3 or PLCD1 or PLCL2 or PLCD3 or PLCG2 or PLCH1 or PLCB4 or PLCB2 or PLCH2 or PLCXD2 or LOC100917022 or PLCB1 or PLCD4 or PLCG1 or PLCL1 or PLCZ1 | -
HMR_6560 | D-myo-inositol-1,4,5-trisphosphate + H2O => 1D-myo-inositol-1,4-bisphosphate + Pi | cytosol | 3.1.3.56 | ENSSHAG00000001898 or INPP5J or INPP5K | -
HMR_6561 | 1D-myo-inositol-1,4-bisphosphate + H2O => 1D-myo-inositol-4-phosphate + Pi | cytosol | 3.1.3.57 | INPP1 | -
HMR_6562 | 1D-myo-inositol-4-phosphate + H2O => inositol + Pi | cytosol | 3.1.3.25 | IMPA2 or BPNT2 | -
HMR_8806 | 1D-myo-inositol-1,4-bisphosphate + H2O => inositol-1-phosphate + Pi | cytosol | - | - | -
HMR_6563 | ATP + D-myo-inositol-1,4,5-trisphosphate => 1D-myo-inositol-1,3,4,5-tetrakisphosphate + ADP + H+ | cytosol | 2.7.1.127 | ITPKB or ITPKA or ITPKC | -
HMR_6564 | 1D-myo-inositol-1,3,4,5-tetrakisphosphate + H2O => D-myo-inositol-1,4,5-trisphosphate + Pi | cytosol | 3.1.3.62 | MINPP1 | -
HMR_6573 | ATP + D-myo-inositol-1,4,5-trisphosphate => 1D-myo-inositol-1,4,5,6-tetrakisphosphate + ADP + H+ | cytosol | 2.7.1.151 | IPMK | -
HMR_6574 | 1D-myo-inositol-1,4,5,6-tetrakisphosphate + ATP => 1D-myo-inositol-1,3,4,5,6-pentakisphosphate + ADP + H+ | cytosol | 2.7.1.151 | IPMK | -
HMR_6575 | 1D-myo-inositol-1,3,4,5,6-pentakisphosphate + ADP + H+ <=> 1D-myo-inositol-3,4,5,6-tetrakisphosphate + ATP | cytosol | 2.7.1.134 | ITPK1 | -
HMR_6576 | 1D-myo-inositol-1,3,4,5,6-pentakisphosphate + ATP => ADP + H+ + myo-inositol-hexakisphosphate | cytosol | 2.7.1.158 | IPPK | -
HMR_7652 | ATP + myo-inositol-hexakisphosphate => 5-pp-inspP5 + ADP | cytosol | 2.7.4.21 | PPIP5K2 or IP6K3 or IP6K2 or PPIP5K1 or IP6K1 | -
HMR_7655 | 5-pp-inspP5 + H2O => H+ + myo-inositol-hexakisphosphate + Pi | cytosol | 3.6.1.52 | NUDT3 or NUDT4 | -
HMR_7656 | 5-pp-inspP5 + ATP => 1D-myo-inositol-bisdiphosphate-tetrakisphosphate + ADP | cytosol | 2.7.4.24 | PPIP5K2 or PPIP5K1 | -
HMR_8835 | 1D-myo-inositol-bisdiphosphate-tetrakisphosphate + 2 H2O => 1D-myo-inositol-1,3,4,5,6-pentakisphosphate + H+ + Pi + PPi | cytosol | 2.7.4.21 | PPIP5K2 or IP6K3 or IP6K2 or PPIP5K1 or IP6K1 | -
HMR_10067 | 1D-myo-inositol-1,3,4,5,6-pentakisphosphate + H2O => 1D-myo-inositol-1,4,5,6-tetrakisphosphate + Pi | cytosol | - | IPMK | -
HMR_10068 | 1D-myo-inositol-1,4,5,6-tetrakisphosphate + H2O => D-myo-inositol-1,4,5-trisphosphate + Pi | cytosol | - | - | -
HMR_6565 | 1D-myo-inositol-1,3,4,5-tetrakisphosphate + H2O => 1D-myo-inositol-1,3,4-trisphosphate + Pi | cytosol | 3.1.3.56, 3.1.3.86 | ENSSHAG00000001898 or INPP5J or INPP5D or INPP5K | -
HMR_6566 | 1D-myo-inositol-1,3,4-trisphosphate + ATP => 1D-myo-inositol-1,3,4,5-tetrakisphosphate + ADP + H+ | cytosol | 2.7.1.159 | ITPK1 | -
HMR_6567 | 1D-myo-inositol-1,3,4-trisphosphate + ATP => 1D-myo-inositol-1,3,4,6-tetrakisphosphate + ADP + H+ | cytosol | 2.7.1.159 | ITPK1 | -
HMR_6568 | 1D-myo-inositol-1,3,4,6-tetrakisphosphate + ATP => 1D-myo-inositol-1,3,4,5,6-pentakisphosphate + ADP + H+ | cytosol | 2.7.1.140 | IPMK | -
HMR_6569 | 1D-myo-inositol-1,3,4-trisphosphate + H2O => 1D-myo-inositol-3,4-bisphosphate + Pi | cytosol | 3.1.3.57 | INPP1 | -
HMR_6570 | 1D-myo-inositol-3,4-bisphosphate + H2O => 1D-myo-inositol-3-phosphate + Pi | cytosol | 3.1.3.66 | INPP4B | -
HMR_8801 | 1D-myo-inositol-1,3,4-trisphosphate + H2O => inositol-1,3-bisphosphate + Pi | cytosol | - | - | -
HMR_8802 | H2O + inositol-1,3-bisphosphate => inositol-1-phosphate + Pi | cytosol | - | MTM1 | -
HMR_8822 | 1-phosphatidyl-1D-myo-inositol-4-phosphate + H2O => 1,2-diacylglycerol-LD-PI pool + 1D-myo-inositol-1,4-bisphosphate + H+ | cytosol | 3.1.4.11 | PLCB3 or PLCD1 or PLCL2 or PLCD3 or PLCG2 or PLCH1 or PLCB4 or PLCB2 or PLCH2 or PLCXD2 or LOC100917022 or PLCB1 or PLCD4 or PLCG1 or PLCL1 or PLCZ1 | -
HMR_8815 | 1-phosphatidyl-1D-myo-inositol-3-phosphate + ATP => ADP + H+ + phosphatidylinositol-3,5-bisphosphate | cytosol | 2.7.1.68 | PIP5K1C or PIP5K1B or PIP5K1A or PIP5KL1 | -
1-Phosphatidylinositol-4-Phosphate 5-Kinase | ATP + PI pool => 1-phosphatidyl-1D-myo-inositol-5-phosphate + ADP + H+ | Golgi apparatus | 2.7.1.68 | PIP5K1C or PIP5K1B or PIP5K1A or PIP5KL1 | 9211928, 10231032, 11493657, 10358929
Phosphatidylinositol-3, 4, 5-Trisphosphate 3-Phosphatase | 1-phosphatidyl-1D-myo-inositol-5-phosphate + H2O => PI pool + Pi | Golgi apparatus | 3.1.3.67 | LOC100929397 | 7556092, 9367831
HMR_6588 | 1-phosphatidyl-1D-myo-inositol-5-phosphate + ATP => 1-phosphatidyl-myo-inositol-3,5-bisphosphate + ADP + H+ | Golgi apparatus | 2.7.1.137 | PIK3C3 | 9211928, 9043658, 11493657, 10358929
HMR_6581 | ATP + PI pool => 1-phosphatidyl-1D-myo-inositol-5-phosphate + ADP + H+ | endoplasmic reticulum | 2.7.1.68 | PIP5K1C or PIP5K1B or PIP5K1A or PIP5KL1 | 9211928, 10231032, 11493657, 10358929
HMR_6585 | 1-phosphatidyl-1D-myo-inositol-5-phosphate + H2O => PI pool + Pi | endoplasmic reticulum | 3.1.3.67 | LOC100929397 | 7556092, 9367831
HMR_8827 | ATP + PI pool => 1-phosphatidyl-1D-myo-inositol-3-phosphate + ADP + H+ | endoplasmic reticulum | 2.7.1.154 | PIK3C2A and PIK3C2B | -
HMR_6589 | 1-phosphatidyl-1D-myo-inositol-5-phosphate + ATP => 1-phosphatidyl-myo-inositol-3,5-bisphosphate + ADP + H+ | endoplasmic reticulum | 2.7.1.137 | PIK3C3 | 9211928, 9043658, 11493657, 10358929
HMR_8825 | 1-phosphatidyl-1D-myo-inositol-5-phosphate + ATP => ADP + H+ + phosphatidylinositol-3,5-bisphosphate | endoplasmic reticulum | 2.7.1.154 | PIK3C2A and PIK3C2B | -
HMR_8799 | 1D-myo-inositol-1,3,4,5-tetrakisphosphate + ATP => 1D-myo-inositol-1,3,4,5,6-pentakisphosphate + ADP + H+ | nucleus | 2.7.1.151 | IPMK | -
HMR_8803 | 1D-myo-inositol-1,4,5,6-tetrakisphosphate + ATP => 1D-myo-inositol-1,3,4,5,6-pentakisphosphate + ADP + H+ | nucleus | 2.7.1.151 | IPMK | -
HMR_8804 | ATP + D-myo-inositol-1,4,5-trisphosphate => 1D-myo-inositol-1,4,5,6-tetrakisphosphate + ADP + H+ | nucleus | 2.7.1.151 | IPMK | -
HMR_8805 | ATP + D-myo-inositol-1,4,5-trisphosphate => 1D-myo-inositol-1,3,4,5-tetrakisphosphate + ADP + H+ | nucleus | 2.7.1.151 | IPMK | -
HMR_8808 | H2O + phosphatidylinositol-3,4,5-trisphosphate => 1-phosphatidyl-1D-myo-inositol-3,4-bisphosphate + Pi | nucleus | - | INPP5D or INPPL1 | -
HMR_8809 | 1-phosphatidyl-1D-myo-inositol-3,4-bisphosphate + H2O => 1-phosphatidyl-1D-myo-inositol-4-phosphate + Pi | nucleus | - | MTM1 | -
HMR_8819 | 1-phosphatidyl-1D-myo-inositol-4-phosphate + ATP => 1-phosphatidyl-1D-myo-inositol-3,4-bisphosphate + ADP + H+ | nucleus | - | PIK3C2A and PIK3C2B | -
HMR_8810 | 1-phosphatidyl-1D-myo-inositol-3,4-bisphosphate + H2O => 1-phosphatidyl-1D-myo-inositol-3-phosphate + Pi | nucleus | - | INPP4B | -
HMR_8812 | 1-phosphatidyl-1D-myo-inositol-3-phosphate + H2O => PI pool + Pi | nucleus | - | MTM1 | -
HMR_8829 | ATP + PI pool => 1-phosphatidyl-1D-myo-inositol-3-phosphate + ADP + H+ | nucleus | - | PIK3C3 | -
HMR_8814 | 1-phosphatidyl-1D-myo-inositol-3-phosphate + ATP => 1-phosphatidyl-1D-myo-inositol-3,4-bisphosphate + ADP + H+ | nucleus | - | PIP5K1C or PIP5K1B or PIP5K1A or PIP5KL1 | -
HMR_8811 | 1-phosphatidyl-1D-myo-inositol-3,4-bisphosphate + ATP => ADP + H+ + phosphatidylinositol-3,4,5-trisphosphate | nucleus | - | PIP5K1C or PIP5K1B or PIP5K1A or PIP5KL1 | -
HMR_8830 | ATP + PI pool => 1-phosphatidyl-1D-myo-inositol-4-phosphate + ADP + H+ | nucleus | - | PI4KB or PI4K2A or PI4KA or PI4K2B | -
HMR_8820 | 1-phosphatidyl-1D-myo-inositol-4-phosphate + H2O => PI pool + Pi | nucleus | - | - | -
HMR_8831 | ATP + PI pool => 1-phosphatidyl-1D-myo-inositol-5-phosphate + ADP + H+ | nucleus | - | PIP5K1C or PIP5K1B or PIP5K1A or PIP5KL1 | -
HMR_8826 | 1-phosphatidyl-1D-myo-inositol-5-phosphate + ATP => ADP + H+ + phosphatidylinositol-4,5-bisphosphate | nucleus | - | PIP4K2A or PIP4K2B or PIP4K2C | -
HMR_8816 | ATP + phosphatidylinositol-4,5-bisphosphate => ADP + H+ + phosphatidylinositol-3,4,5-trisphosphate | nucleus | - | PIK3CB or PIK3CG or PIK3CA or PIK3CD | -
HMR_8817 | H2O + phosphatidylinositol-4,5-bisphosphate => 1-phosphatidyl-1D-myo-inositol-4-phosphate + Pi | nucleus | - | INPP5E or SYNJ1 or OCRL or INPP5B or SYNJ2 or ENSSHAG00000030751 | -
HMR_8821 | 1-phosphatidyl-1D-myo-inositol-4-phosphate + ATP => ADP + H+ + phosphatidylinositol-4,5-bisphosphate | nucleus | - | PIP5K1C or PIP5K1B or PIP5K1A or PIP5KL1 | -
HMR_8818 | H2O + phosphatidylinositol-4,5-bisphosphate => D-myo-inositol-1,4,5-trisphosphate + H+ + 1,2-diacylglycerol-LD-PI pool | nucleus | 3.1.4.11 | PLCB3 or PLCD1 or PLCD3 or PLCG2 or PLCB4 or PLCB2 or LOC100917022 or PLCB1 or PLCD4 or PLCG1 or PLCZ1 | -
HMR_8823 | 1-phosphatidyl-1D-myo-inositol-4-phosphate + H2O => 1D-myo-inositol-1,4-bisphosphate + H+ + 1,2-diacylglycerol-LD-PI pool | nucleus | 3.1.4.11 | PLCB1 | -
HMR_8833 | H2O + PI pool => H+ + inositol-1-phosphate + 1,2-diacylglycerol-LD-PI pool | nucleus | 3.1.4.11 | PLCB1 | -

Genes: PLCB3, PLCD1, PLCL2, PLCD3, PLCG2, PLCH1, PLCB4, PLCB2, PLCH2, PLCXD2, LOC100917022, PLCB1, PLCD4, PLCG1, PLCL1, PLCZ1, ENSSHAG00000003750, MIOX, IMPA2, BPNT2, PIK3C3, MTMR12, MTM1, PIKFYVE, NT5DC3, MTMR1, MTMR8, SGPP1, FIG4, INPPL1, PLPPR5, PMPCA, INPP5F, MTMR7, PTPDC1, MTMR2, MTMR6, MTMR14, SGPP2, CTDSPL2, PLPP7, NT5M, TNS2, ASB12, PTPRQ, DUSP11, PLPP6, ENSSHAG00000027168, NT5C, PI4KB, PI4K2A, PI4KA, PI4K2B, PIK3C2A, PIK3C2B, PIK3R5, INPP4B, LOC100929397, PIP5K1C, PIP5K1B, PIP5K1A, PIP5KL1, INPP5E, SYNJ1, OCRL, INPP5B, SYNJ2, ENSSHAG00000030751, PIP4P2, PIP4P1, PIP4K2A, PIP4K2B, PIP4K2C, PIK3R1, PIK3CA, PIK3CB, PIK3CG, PIK3R2, PIK3R3, PIK3CD, ENSSHAG00000001898, INPP5J, INPP5K, INPP1, ITPKB, ITPKA, ITPKC, MINPP1, INPP5D, ITPK1, IPMK, IPPK, PPIP5K2, IP6K3, IP6K2, PPIP5K1, IP6K1, NUDT3, NUDT4